MapMan bin: Cytoskeleton organisation > microtubular network > microtubule Tubulin heterodimer formation > Augmin gamma-Tubulin Ring Complex recruiting complex > component AUG5
Species: Schrenkiella parvula
Database: MapMan bin assignment (PLAZA 5.0)
Identifier: 20.1.2.2.5
Parent bin: Cytoskeleton organisation > microtubular network > microtubule Tubulin heterodimer formation > Augmin gamma-Tubulin Ring Complex recruiting complex

Genes assigned to this bin (1):
- Sp2g18130
